EMBL GEMs Mycobacterium sinense E1572: Fatty Acid Metabolism
Organism: Mycobacterium sinense E1572
12 reactions and 8 genes.
The model file names no subsystems; reactions are grouped by the subsystem or pathway that their identifiers have in BiGG, VMH, KEGG or MetaCyc, so a group may be only a fragment of its pathway.

1. Palmitoyl CoA desaturase  n C160CoA   n C161CoA, EC 1.14.19.1
   H+ + NADPH + O2 + Palmitoyl-CoA (n-C16:0CoA) => 2 H2O + Hexadecenoyl-CoA (n-C16:1CoA) + NADP+  (cytosol)
   Genes: WP_064921647.1

2. Stearoyl CoA desaturase  n C180CoA   n C181CoA, EC 1.14.19.1
   H+ + NADPH + O2 + Stearoyl-CoA (n-C18:0CoA) => 2 H2O + NADP+ + Octadecenoyl-CoA (n-C18:1CoA)  (cytosol)
   Genes: WP_064921023.1 or WP_064921460.1

3. Fatty acid oxidation (tetradecanoate)
   ATP + 7 CoA + 6 FAD + 6 H2O + 6 NAD+ + Tetradecanoate (n-C14:0) => 7 Acetyl-CoA + AMP + 6 FADH2 + 6 H+ + 6 NADH + Diphosphate  (cytosol)
   Genes: WP_064921361.1 and WP_064924220.1 and WP_064924221.1 and WP_082952705.1

4. FAO10
   ATP + 9 CoA + 7 FAD + 8 H2O + 8 NAD+ + Octadecenoate (n-C18:1) => 9 Acetyl-CoA + AMP + 7 FADH2 + 8 H+ + 8 NADH + Diphosphate  (cytosol)
   Genes: WP_064921361.1 and WP_064924220.1 and WP_064924221.1 and WP_082952705.1

5. FAO11
   ATP + 8 CoA + 6 FAD + 7 H2O + Hexadecenoate (n-C16:1) + 7 NAD+ => 8 Acetyl-CoA + AMP + 6 FADH2 + 7 H+ + 7 NADH + Diphosphate  (cytosol)
   Genes: WP_064921361.1 and WP_064924220.1 and WP_064924221.1 and WP_082952705.1

6. Malonyl-CoA Decarboxylase cytoplasmic, EC 4.1.1.9
   H+ + Malonyl-CoA => Acetyl-CoA + CO2  (cytosol)
   Genes: WP_064922314.1

7. PLCD
   H2O + Phosphatidyl 1D myo inositol => 1,2-Diacyl-sn-glycerol (dihexadecanoyl, n-C16:0) + H+ + 1D-myo-Inositol 1-phosphate  (cytosol)

8. PLIPA1E160, EC 3.1.1.32
   H2O + Phosphatidylethanolamine (dihexadecanoyl, n-C16:0) => 2-Acyl-sn-glycero-3-phosphoethanolamine (n-C16:0) + H+ + Hexadecanoate (n-C16:0)  (cytosol)

9. Fatty acid oxidation (n-C16:0)
   ATP + 8 CoA + 7 FAD + 7 H2O + Hexadecanoate (n-C16:0) + 7 NAD+ => 8 Acetyl-CoA + AMP + 7 FADH2 + 7 H+ + 7 NADH + Diphosphate  (cytosol)
   Genes: WP_064921361.1 and WP_064924220.1 and WP_064924221.1 and WP_082952705.1

10. PLIPA1E180, EC 3.1.1.32
   H2O + Phosphatidylethanolamine (dioctadecanoyl, n-C18:0) => 2-Acyl-sn-glycero-3-phosphoethanolamine (n-C18:0) + H+ + Octadecanoate (n-C18:0)  (cytosol)

11. Fatty acid oxidation (octadecanoate)
   ATP + 9 CoA + 8 FAD + 8 H2O + 8 NAD+ + Octadecanoate (n-C18:0) => 9 Acetyl-CoA + AMP + 8 FADH2 + 8 H+ + 8 NADH + Diphosphate  (cytosol)
   Genes: WP_064921361.1 and WP_064924220.1 and WP_064924221.1 and WP_082952705.1

12. FAS200
   3 H+ + Malonyl-CoA + 2 NADPH + Octadecanoate (n-C18:0) => CO2 + CoA + H2O + 2 NADP+ + Arachidic acid  (cytosol)